Pathway: Lysosome - Enterobacter dykesii
KEGG pathway edy04142
Organism: Enterobacter dykesii (Prokaryotes > Bacteria > Enterobacteria > Enterobacter)
Derived from the reference map by orthology, which does not show that the pathway is active here.
Class: Cellular Processes > Transport and catabolism

[Genes]
F0320_02320: family 20 glycosylhydrolase [K12373; EC 3.2.1.52]
F0320_15785: N(4)-(beta-N-acetylglucosaminyl)-L-asparaginase [K01444; EC 3.5.1.26]
